Myo-inositol biosynthesis in Parasitella parasitica

Class: Polyol metabolism. Proteins placed by automatic annotation (unreviewed entries).

Sub-pathway: myo-inositol from D-glucose 6-phosphate
Step 1 of 2: inositol-3-phosphate synthase (EC 5.5.1.4). Genes: PARPA_11195.1 scaffold 42812 (A0A0B7NN04)
  D-glucose 6-phosphate = 1D-myo-inositol 3-phosphate [RHEA:10716]
Step 2 of 2: inositol-phosphate phosphatase (EC 3.1.3.25). Genes: PARPA_01186.1 scaffold 1359 (A0A0B7MS49)
  a myo-inositol phosphate + H2O = myo-inositol + phosphate [RHEA:24056]
